Organism: Lentinula edodes. Proteins placed by automatic annotation (unreviewed entries).

Sub-pathway: UDP-alpha-D-glucuronate from UDP-alpha-D-glucose
Step 1 of 1: UDP-glucose 6-dehydrogenase (EC 1.1.1.22). Genes: LENED_008601 (A0A1Q3EHJ0)
  UDP-alpha-D-glucose + 2 NAD(+) + H2O = UDP-alpha-D-glucuronate + 2 NADH + 3 H(+) [RHEA:23596]

Pathway: UDP-alpha-D-glucuronate biosynthesis (nucleotide-sugar biosynthesis) in Lentinula edodes.
